Glycolysis in Vibrio cincinnatiensis DSM 19608

Class: Carbohydrate degradation. Proteins placed by automatic annotation (unreviewed entries).

Sub-pathway: D-glyceraldehyde 3-phosphate and glycerone phosphate from D-glucose
Step 2 of 4: glucose-6-phosphate isomerase (EC 5.3.1.9). Genes: pgi (SAMN02745782_03219, A0A1T4SDZ4)
  alpha-D-glucose 6-phosphate = beta-D-fructose 6-phosphate [RHEA:11816]
Step 3 of 4: 6-phosphofructokinase (EC 2.7.1.11). Genes: pfkA (SAMN02745782_02762, A0A1T4RQD9)
  beta-D-fructose 6-phosphate + ATP = beta-D-fructose 1,6-bisphosphate + ADP + H(+) [RHEA:16109]
Step 4 of 4: fructose-bisphosphate aldolase (EC 4.1.2.13). Genes: SAMN02745782_02174 (A0A1T4QKN8)
  beta-D-fructose 1,6-bisphosphate = D-glyceraldehyde 3-phosphate + dihydroxyacetone phosphate [RHEA:14729]

Sub-pathway: D-glyceraldehyde 3-phosphate from glycerone phosphate
Step 1 of 1: triose-phosphate isomerase (EC 5.3.1.1). Genes: tpiA (SAMN02745782_02745, A0A1T4RPE2)
  D-glyceraldehyde 3-phosphate = dihydroxyacetone phosphate [RHEA:18585]

Sub-pathway: pyruvate from D-glyceraldehyde 3-phosphate
Step 2 of 5: phosphoglycerate kinase (EC 2.7.2.3). Genes: pgk (SAMN02745782_02173, A0A1T4QKJ7)
  (2R)-3-phosphoglycerate + ATP = (2R)-3-phospho-glyceroyl phosphate + ADP [RHEA:14801]
Step 3 of 5: phosphoglycerate mutase (2,3-diphosphoglycerate-dependent) (EC 5.4.2.11); phosphoglycerate mutase (2,3-diphosphoglycerate-independent) (EC 5.4.2.12). Genes: gpmI (SAMN02745782_03103, A0A1T4S970)
  (2R)-2-phosphoglycerate = (2R)-3-phosphoglycerate [RHEA:15901]
Step 4 of 5: phosphopyruvate hydratase (EC 4.2.1.11). Genes: eno (SAMN02745782_01612, A0A1T4P9P6)
  (2R)-2-phosphoglycerate = phosphoenolpyruvate + H2O [RHEA:10164]
Step 5 of 5: pyruvate kinase (EC 2.7.1.40). Genes: SAMN02745782_00513 (A0A1T4L780), SAMN02745782_02179 (A0A1T4QKP6)
  pyruvate + ATP = phosphoenolpyruvate + ADP + H(+) [RHEA:18157]
